BnaA08g22580D targets
Brassica napus, PlantRegMap

Method: promoter motif matches that lie in conserved elements or pass the FunTFBS conservation filter

Targets with a functional binding site (FunTFBS) (153):
BnaA01g13420D, BnaA01g23550D, BnaA01g25510D, BnaA01g26380D, BnaA01g31960D, BnaA01g34620D, BnaA01g34720D, BnaA01g36930D, BnaA02g02520D, BnaA02g12320D, BnaA02g23510D, BnaA02g29610D, BnaA02g32320D, BnaA03g01690D, BnaA03g12000D, BnaA03g12200D, BnaA03g16860D, BnaA03g39940D, BnaA03g39980D, BnaA04g07540D, BnaA04g10260D, BnaA04g12330D, BnaA04g17570D, BnaA04g24130D, BnaA04g26090D,
BnaA05g07370D, BnaA05g07530D, BnaA05g09770D, BnaA05g11950D, BnaA05g19760D, BnaA05g21140D, BnaA05g27550D, BnaA05g30950D, BnaA05g33230D, BnaA05g36390D, BnaA06g08370D, BnaA06g19890D, BnaA06g25990D, BnaA06g28430D, BnaA07g27580D, BnaA07g28250D, BnaA07g29260D, BnaA07g35740D, BnaA08g02980D, BnaA08g08140D, BnaA08g10350D, BnaA08g11740D, BnaA08g12010D, BnaA08g16110D, BnaA08g24680D,
BnaA09g08410D, BnaA09g11050D, BnaA09g18190D, BnaA09g21060D, BnaA09g33560D, BnaA09g34840D, BnaA10g00210D, BnaA10g06860D, BnaA10g08350D, BnaA10g26680D, BnaAnng03180D, BnaAnng28960D, BnaC01g00790D, BnaC01g00830D, BnaC01g06120D, BnaC01g15610D, BnaC01g25820D, BnaC01g29850D, BnaC01g32570D, BnaC01g33720D, BnaC01g38820D, BnaC01g43480D, BnaC02g32640D, BnaC02g33040D, BnaC02g38190D,
BnaC02g40070D, BnaC03g20310D, BnaC03g22490D, BnaC03g26690D, BnaC03g29240D, BnaC03g54900D, BnaC03g60800D, BNAC03G65020D, BnaC03g66270D, BnaC03g66900D, BnaC04g07150D, BnaC04g08190D, BnaC04g08360D, BnaC04g10860D, BnaC04g14330D, BnaC04g29320D, BnaC04g41130D, BnaC04g45080D, BnaC04g47880D, BnaC04g47910D, BnaC05g00280D, BnaC05g00290D, BnaC05g00870D, BnaC05g06710D, BnaC05g09740D,
BnaC05g22780D, BnaC05g25830D, BnaC05g36800D, BnaC05g41770D, BnaC05g44730D, BnaC05g45430D, BnaC06g04500D, BnaC06g08930D, BnaC06g28000D, BnaC06g39130D, BnaC06g39700D, BnaC07g00330D, BnaC07g07940D, BnaC07g07950D, BnaC07g10430D, BnaC07g19540D, BnaC07g42500D, BnaC07g47450D, BnaC07g49040D, BnaC07g51290D, BnaC08g01850D, BnaC08g03290D, BnaC08g10790D, BnaC08g20550D, BnaC08g24360D,
BnaC08g26010D, BnaC08g41120D, BnaC08g46770D, BnaC09g08430D, BnaC09g08710D, BNAC09G15130D, BnaC09g19660D, BnaC09g23230D, BnaC09g25360D, BnaC09g29930D, BnaC09g34170D, BnaC09g43560D, BnaC09g43670D, BnaC09g51130D, BnaC09g52050D, BnaCnng00590D, BnaCnng02630D, BnaCnng02660D, BnaCnng02950D, BnaCnng06060D, BnaCnng10850D, BnaCnng15040D, BnaCnng16720D, BnaCnng23370D, BnaCnng24630D,
BnaCnng34240D, BnaCnng60830D, BNACNNG61640D
